One subsystem of EMBL GEMs Flavihumibacter solisilvae 3 3, a genome-scale metabolic model of Flavihumibacter solisilvae 3 3: 24 reactions and 24 genes.
The model file names no subsystems; reactions are grouped by the subsystem or pathway that their identifiers have in BiGG, VMH, KEGG or MetaCyc, so a group may be only a fragment of its pathway.

reaction | equation | compartment | EC | gene rule | PMID
Acetylglutamate kinase | N-Acetyl-L-glutamate + ATP → N-Acetyl-L-glutamyl 5-phosphate + ADP | cytosol | 2.7.2.8 | WP_039143744.1 | -
N-acetyl-g-glutamyl-phosphate reductase | N-Acetyl-L-glutamate 5-semialdehyde + NADP+ + Phosphate ⇌ N-Acetyl-L-glutamyl 5-phosphate + H+ + NADPH | cytosol | 1.2.1.38 | WP_039143736.1 | -
Acetylornithine transaminase | N2-Acetyl-L-ornithine + 2-Oxoglutarate ⇌ N-Acetyl-L-glutamate 5-semialdehyde + L-Glutamate | cytosol | 2.6.1.11 | WP_039136993.1 or WP_039143739.1 | -
Glutamate 5-kinase | ATP + L-Glutamate → ADP + L-Glutamate 5-phosphate | cytosol | 2.7.2.11 | WP_039140696.1 | -
Glutamate-5-semialdehyde dehydrogenase | L-Glutamate 5-phosphate + H+ + NADPH → L-Glutamate 5-semialdehyde + NADP+ + Phosphate | cytosol | 1.2.1.41 | WP_039140693.1 | -
L-glutamate 5-semialdehyde dehydratase (spontaneous) | L-Glutamate 5-semialdehyde → 1-Pyrroline-5-carboxylate + H+ + H2O | cytosol | - | none (spontaneous) | -
1-pyrroline-5-carboxylate dehydrogenase | 1-Pyrroline-5-carboxylate + 2 H2O + NAD+ → L-Glutamate + H+ + NADH | cytosol | 1.5.1.12 | WP_039141492.1 or WP_039142422.1 | -
Pyrroline-5-carboxylate reductase | 1-Pyrroline-5-carboxylate + 2 H+ + NADPH → NADP+ + L-Proline | cytosol | 1.5.1.2 | WP_039143063.1 | -
Proline dehydrogenase | FAD + L-Proline → 1-Pyrroline-5-carboxylate + FADH2 + H+ | cytosol | 1.5.99.8 | WP_039142422.1 | -
Pyrroline-5-carboxylate reductase(nadh) | 1-Pyrroline-5-carboxylate + 2 H+ + NADH → NAD+ + L-Proline | cytosol | 1.5.99.8 | WP_039143063.1 | -
Glutamate 5 semialdehyde dehydrogenase | L-Glutamate 5-phosphate + H+ + NADH → L-Glutamate 5-semialdehyde + NAD+ + Phosphate | cytosol | 1.2.1.41 | WP_039140693.1 | -
Carbamoyl-phosphate synthase (glutamine-hydrolysing) | 2 ATP + L-Glutamine + H2O + Bicarbonate → 2 ADP + Carbamoyl phosphate + L-Glutamate + 2 H+ + Phosphate | cytosol | 6.3.5.5 | WP_039136848.1 or WP_039141828.1 or (WP_039136848.1 and WP_039141828.1) | -
Ornithine carbamoyltransferase | Carbamoyl phosphate + Ornithine ⇌ L-Citrulline + H+ + Phosphate | cytosol | 2.1.3.3 | WP_039143742.1 | -
Argininosuccinate synthase | L-Aspartate + ATP + L-Citrulline → AMP + N(omega)-(L-Arginino)succinate + H+ + Diphosphate | cytosol | 6.3.4.5 | WP_039143734.1 or WP_039143750.1 | -
Argininosuccinate lyase | N(omega)-(L-Arginino)succinate ⇌ L-Arginine + Fumarate | cytosol | 4.3.2.1 | WP_039143750.1 | -
Arginine decarboxylase | L-Arginine + H+ → Agmatine + CO2 | cytosol | 4.1.1.19 | WP_039141361.1 | -
Agmatinase | Agmatine + H2O → Putrescine + Urea | cytosol | 3.5.3.11 | WP_039139209.1 or WP_039140144.1 | -
Putrescine Transaminase | 2-Oxoglutarate + Putrescine → 4-Aminobutanal + L-Glutamate | cytosol | 2.6.1.82 | WP_039136993.1 | -
Aminobutyraldehyde dehydrogenase | 4-Aminobutanal + H2O + NAD+ → 4-Aminobutanoate + 2 H+ + NADH | cytosol | 1.2.1.3 | WP_052273052.1 or WP_082037871.1 | -
4-aminobutyrate transaminase | 4-Aminobutanoate + 2-Oxoglutarate → L-Glutamate + Succinic semialdehyde | cytosol | 2.6.1.19 | WP_039136922.1 | -
Gamma-hydroxybutyrate dehydrogenase (NADH) | H+ + NADH + Succinic semialdehyde ⇌ Gamma-hydroxybutyrate + NAD+ | cytosol | 1.1.1.61 | WP_039142088.1 | -
Succinate-semialdehyde dehydrogenase (NAD) | H2O + NAD+ + Succinic semialdehyde → 2 H+ + NADH + Succinate | cytosol | 1.2.1.24 | WP_039137485.1 or WP_039139821.1 or WP_039142197.1 or WP_082037871.1 | -
Succinate-semialdehyde dehydrogenase (NADP) | H2O + NADP+ + Succinic semialdehyde → 2 H+ + NADPH + Succinate | cytosol | 1.2.1.79 | WP_039137485.1 or WP_039139821.1 or WP_039142197.1 or WP_082037871.1 | -
Ornithine transaminase | 2-Oxoglutarate + Ornithine → L-Glutamate + L-Glutamate 5-semialdehyde | cytosol | 2.6.1.13 | WP_039136993.1 | -

Subsystem: Arginine and proline metabolism